# Lysine biosynthesis - Leptospira iowaensis
KEGG pathway liow00300
Organism: Leptospira iowaensis (Prokaryotes > Bacteria > Spirochaetota > Leptospira)
Derived from the reference map by orthology, which does not show that the pathway is active here.
Only part of this genome's gene assignments is listed here.
Class: Metabolism > Amino acid metabolism

Lysine biosynthesis, DAP aminotransferase pathway, aspartate => lysine (module M00527, complete in this genome)
1) L-Aspartate => 4-Phospho-L-aspartate. Reaction R00480.
2) 4-Phospho-L-aspartate => L-Aspartate 4-semialdehyde. L-Aspartate 4-semialdehyde + Orthophosphate + NADP+ <=> 4-Phospho-L-aspartate + NADPH + H+ (R02291, EC 1.2.1.11). Catalysed by aspartate-semialdehyde dehydrogenase: asd (AB3N60_19010).
3) L-Aspartate 4-semialdehyde => (2S,4S)-4-Hydroxy-2,3,4,5-tetrahydrodipicolinate. L-Aspartate 4-semialdehyde + Pyruvate <=> (2S,4S)-4-Hydroxy-2,3,4,5-tetrahydrodipicolinate + H2O (R10147, EC 4.3.3.7). Catalysed by 4-hydroxy-tetrahydrodipicolinate synthase: dapA (AB3N60_03525).
4) (2S,4S)-4-Hydroxy-2,3,4,5-tetrahydrodipicolinate => 2,3,4,5-Tetrahydrodipicolinate. 2,3,4,5-Tetrahydrodipicolinate + NAD+ + H2O <=> (2S,4S)-4-Hydroxy-2,3,4,5-tetrahydrodipicolinate + NADH + H+ (R04198, EC 1.17.1.8). Catalysed by 4-hydroxy-tetrahydrodipicolinate reductase: dapB (AB3N60_03530). Alternatively: 2,3,4,5-Tetrahydrodipicolinate + NADP+ + H2O <=> (2S,4S)-4-Hydroxy-2,3,4,5-tetrahydrodipicolinate + NADPH + H+ (R04199, EC 1.17.1.8). Catalysed by 4-hydroxy-tetrahydrodipicolinate reductase: dapB.
5) 2,3,4,5-Tetrahydrodipicolinate <=> LL-2,6-Diaminoheptanedioate. Reaction R07613.
6) LL-2,6-Diaminoheptanedioate <=> meso-2,6-Diaminoheptanedioate (R02735, EC 5.1.1.7). Catalysed by diaminopimelate epimerase: dapF (AB3N60_02790).
7) meso-2,6-Diaminoheptanedioate => L-Lysine. Reaction R00451.

Further reactions
* UDP-N-acetylmuramoyl-L-alanyl-gamma-D-glutamyl-meso-2,6-diaminopimelate => UDP-N-acetylmuramoyl-L-alanyl-D-glutamyl-6-carboxy-L-lysyl-D-alanyl-D-alanine. ATP + UDP-N-acetylmuramoyl-L-alanyl-gamma-D-glutamyl-meso-2,6-diaminopimelate + D-Alanyl-D-alanine <=> ADP + Orthophosphate + UDP-N-acetylmuramoyl-L-alanyl-D-glutamyl-6-carboxy-L-lysyl-D-alanyl-D-alanine (R04617, EC 6.3.2.10). Catalysed by UDP-N-acetylmuramoyl-tripeptide--D-alanyl-D-alanine ligase: murF (AB3N60_08700).

Modules complete in this genome
* Lysine biosynthesis, DAP aminotransferase pathway, aspartate => lysine (M00527)
